Organism: Eragrostis curvula
Source: MapMan bin assignment (PLAZA 5.0)

Exocyst-associated SCD complex (3):
EJB05_16039 EJB05_16464 EJB05_27709

Regulatory protein (9):
EJB05_19624, EJB05_11764, EJB05_36267, EJB05_05850, EJB05_16165, EJB05_39448, EJB05_05851, EJB05_16754, EJB05_09358

MapMan bin: Vesicle trafficking > exocytic trafficking > exocytosis regulation
Identifier: 22.5.2
Parent bin: Vesicle trafficking > exocytic trafficking
Child terms with annotated genes: Vesicle trafficking > exocytic trafficking > exocytosis regulation > Exocyst-associated SCD complex (3); Vesicle trafficking > exocytic trafficking > exocytosis regulation > regulatory protein (SCAMP) (9)
